Cell cycle > mitosis and meiosis > sister chromatid separation > spindle assembly checkpoint machinery > MPS1 checkpoint protein
Arabidopsis thaliana, MapMan bin assignment (Mercator4 X4, Ensembl Plants 39)

Identifier: 13.3.5.5.6
Parent bin: Cell cycle > mitosis and meiosis > sister chromatid separation > spindle assembly checkpoint machinery

Genes assigned to this bin (1):
- MPS1 (multipolar spindle 1)
